A KEGG organism pathway
Organism: Ureaplasma parvum serovar 3 ATCC 700970 (Prokaryotes > Bacteria > Mycoplasmatota > Ureaplasma)
Derived from the reference map by orthology, which does not show that the pathway is active here.

[Genes]
  dnaB (UU550): replicative DNA helicase [K02314; EC 5.6.2.3]
  UU307: DNA replication protein DnaC [K02315]
  dnaG (UU494): DNA primase [K02316; EC 2.7.7.101]
  dnaE (UU415): DNA polymerase III alpha chain 2 [K02337; EC 2.7.7.7]
  dnaN (UU079): DNA pol III beta chain [K02338; EC 2.7.7.7]
  UU328: unique hypothetical [K02340; EC 2.7.7.7]
  dnaH (UU019): DNA polymerase III delta subunit [K02341; EC 2.7.7.7]
  dnaX (UU087): DNA polymerase III gamma-tau subunit [K02343; EC 2.7.7.7]
  ssb (UU553): single-strand binding protein [K03111]
  UU308: replication initiation and membrane attachment protein [K03346]
  UU335: unique hypothetical [K03546]
  UU475: unique hypothetical [K03546]
  ruvA (UU449): holliday-junction binding protein [K03550]
  ruvB-2 (UU448): holliday junction DNA helicase [K03551; EC 5.6.2.4]
  recA (UU084): recombination protein [K03553]
  UU492: conserved hypothetical [K03584]
  UU038: conserved hypothetical [K03655; EC 5.6.2.4]
  uvrD (UU501): DNA helicase II [K03657; EC 5.6.2.4]
  UU297: conserved hypothetical [K03700]
  polC (UU377): DNA polymerase III alpha chain 1 [K03763; EC 2.7.7.7]
  recR (UU089): recombinational DNA repair protein [K06187]

This pathway is Homologous recombination - Ureaplasma parvum serovar 3 ATCC 700970.
KEGG pathway uur03440
Class: Genetic Information Processing > Replication and repair
